Pathway: Xylene degradation - Tenericutes bacterium MZ-XQ
KEGG pathway tbz00622
Organism: Tenericutes bacterium MZ-XQ (Prokaryotes > Bacteria > Mycoplasmatota > unclassified Tenericutes)
The steps and any description are KEGG's general ones. This genome's genes are matched to them by orthology.
Class: Metabolism > Xenobiotics biodegradation and metabolism

Reactions:
- 4-Methylcatechol => 2-Hydroxy-5-methyl-cis,cis-muconic semialdehyde. 4-Methylcatechol + Oxygen <=> 2-Hydroxy-5-methyl-cis,cis-muconic semialdehyde (R05295, EC 1.13.11.2). Catalysed by catechol 2,3-dioxygenase: BK011_01465.
- 2,3-Dihydroxytoluene => 2-Hydroxy-6-keto-2,4-heptadienoate. 2,3-Dihydroxytoluene + Oxygen <=> 2-Hydroxy-6-keto-2,4-heptadienoate (R04089, EC 1.13.11.2). Catalysed by catechol 2,3-dioxygenase: BK011_01465.
